Oxidative Phosphorylation in Gordonia westfalica DSM 44215
Subsystem of EMBL GEMs Gordonia westfalica DSM 44215, a genome-scale metabolic model of Gordonia westfalica DSM 44215. It holds 17 reactions and 35 genes.
The model file names no subsystems; reactions are grouped by the subsystem or pathway that their identifiers have in BiGG, VMH, KEGG or MetaCyc, so a group may be only a fragment of its pathway.

1. Cytochrome oxidase bd (ubiquinol-8: 2 protons) (CYTBD)
   2 H+ [cytosol] + 0.5 O2 [cytosol] + Ubiquinol-8 [cytosol] → H2O [cytosol] + Ubiquinone-8 [cytosol] + 2 H+ [extracellular space]
   Genes: WP_074851270.1 and WP_074851271.1 and WP_074851273.1 and WP_074851274.1

2. Glucose dehydrogenase (ubiquinone-8 as acceptor) (periplasm) (GLCDpp)
   Ubiquinone-8 [cytosol] + D-Glucose [periplasm] + H2O [periplasm] → Ubiquinol-8 [cytosol] + D-Gluconate [periplasm] + H+ [periplasm]
   Genes: WP_074850530.1

3. L-Lactate dehydrogenase (ubiquinone) (L_LACD2), EC 1.1.2.3
   L-Lactate + Ubiquinone-8 → Pyruvate + Ubiquinol-8  (cytosol)
   Genes: WP_074852554.1

4. Pyruvate oxidase (POX)
   H2O + Pyruvate + Ubiquinone-8 → Acetate + CO2 + Ubiquinol-8  (cytosol)
   Genes: WP_074848562.1

5. NADH dehydrogenase (ubiquinone-8 ) (NADH5)
   H+ + Nicotinamide adenine dinucleotide - reduced + Ubiquinone-8 → Nicotinamide adenine dinucleotide + Ubiquinol-8  (cytosol)
   Genes: WP_074848651.1 or WP_074850151.1

6. NADH dehydrogenase (demethylmenaquinone-8 & 0 protons) (NADH9)
   2-Demethylmenaquinone 8 + H+ + Nicotinamide adenine dinucleotide - reduced → 2-Demethylmenaquinol 8 + Nicotinamide adenine dinucleotide  (cytosol)
   Genes: WP_074848651.1 or WP_074850151.1

7. NADPH Quinone Reductase (Ubiquinone-8) (NADPHQR2)
   H+ + Nicotinamide adenine dinucleotide phosphate - reduced + Ubiquinone-8 → Nicotinamide adenine dinucleotide phosphate + Ubiquinol-8  (cytosol)
   Genes: WP_074849006.1 or WP_074852105.1

8. NAD transhydrogenase (NADTRHD), EC 1.6.1.3
   Nicotinamide adenine dinucleotide + Nicotinamide adenine dinucleotide phosphate - reduced → Nicotinamide adenine dinucleotide - reduced + Nicotinamide adenine dinucleotide phosphate  (cytosol)
   Genes: WP_074852533.1 and WP_074852534.1 and WP_074852535.1

9. Nitrate reductase (Ubiquinol-8) (NO3R1)
   2 H+ [cytosol] + Nitrate [cytosol] + Ubiquinol-8 [cytosol] → H2O [cytosol] + Nitrite [cytosol] + Ubiquinone-8 [cytosol] + 2 H+ [extracellular space]
   Genes: WP_074854144.1 and WP_074854145.1 and WP_074854146.1 and WP_074854147.1

10. Nitrite Reductase (NADH) (NTRIR2x), EC 1.7.1.4
   5 H+ + 3 Nicotinamide adenine dinucleotide - reduced + Nitrite → 2 H2O + 3 Nicotinamide adenine dinucleotide + Ammonium  (cytosol)
   Genes: (WP_074850671.1 and WP_074850673.1) or (WP_074849551.1 and WP_074854251.1 and WP_074854252.1)

11. QRr
   H+ + Nicotinamide adenine dinucleotide phosphate - reduced + Ubiquinone → Nicotinamide adenine dinucleotide phosphate + Ubiquinol  (cytosol)
   Genes: WP_074852143.1

12. Thioredoxin reductase (NADPH) (TRDR), EC 1.8.1.9
   H+ + Nicotinamide adenine dinucleotide phosphate - reduced + Oxidized thioredoxin → Nicotinamide adenine dinucleotide phosphate + Reduced thioredoxin  (cytosol)
   Genes: WP_074849206.1 or WP_074849208.1 or WP_074851650.1 or WP_074852322.1

13. CYO1a
   2 H+ [cytosol] + 2 Ferricytochrome c [cytosol] + Ubiquinol [cytosol] → 2 H+ [extracellular space] + 2 Ferrocytochrome c C42H53FeN8O6S2 [cytosol] + Ubiquinone [cytosol]
   Genes: WP_074849385.1 and WP_074849386.1 and WP_074849387.1

14. CYO1b
   0.5 O2 + 2 Ferrocytochrome c C42H53FeN8O6S2 → H2O + 2 Ferricytochrome c  (cytosol)
   Genes: WP_074849007.1 and WP_074849384.1 and WP_074849390.1 and WP_074849731.1

15. L-Lactate dehydrogenase (menaquinone) (L_LACD3), EC 1.1.2.3
   L-Lactate + Menaquinone 8 → Menaquinol 8 + Pyruvate  (cytosol)
   Genes: WP_074852554.1

16. Nitrate reductase (Menaquinol-8) (NO3R2)
   2 H+ [cytosol] + Menaquinol 8 [cytosol] + Nitrate [cytosol] → H2O [cytosol] + Menaquinone 8 [cytosol] + Nitrite [cytosol] + 2 H+ [extracellular space]
   Genes: WP_074854144.1 and WP_074854145.1 and WP_074854146.1 and WP_074854147.1

17. NADH dehydrogenase (menaquinone-8 & 0 protons) (NADH10)
   H+ + Menaquinone 8 + Nicotinamide adenine dinucleotide - reduced → Menaquinol 8 + Nicotinamide adenine dinucleotide  (cytosol)
   Genes: WP_074848651.1 or WP_074850151.1